Pathway: Biosynthesis of various antibiotics - Flavobacterium dauae
KEGG pathway fda00998
Organism: Flavobacterium dauae (Prokaryotes > Bacteria > Bacteroidota > Flavobacterium)
The steps and any description are KEGG's general ones. This genome's genes are matched to them by orthology.
Class: Metabolism > Biosynthesis of other secondary metabolites

Reactions
* Anthraniloyl-CoA => 2-Methylquinolin-4-ol. Anthraniloyl-CoA + 2 Malonyl-CoA <=> 2-Methylquinolin-4-ol + 3 CO2 + 3 CoA (R12049, EC 2.3.1.-). Catalysed by acyl carrier protein: NU10_00035, NU10_00100, NU10_01455.
* O-Phospho-L-serine => N-[(2S)-2-Amino-2-carboxyethyl]-L-glutamate. O-Phospho-L-serine + L-Glutamate <=> N-[(2S)-2-Amino-2-carboxyethyl]-L-glutamate + Orthophosphate (R11705, EC 2.5.1.140). Catalysed by N-(2-amino-2-carboxyethyl)-L-glutamate synthase: sbnA (NU10_02345).
